# Protein translocation > nucleus > nucleocytoplasmic transport > nuclear pore complex (NPC) > outer ring > scaffold nucleoporin (SEH1)

Organism: Oryza alta
Source: MapMan bin assignment (PLAZA 5.0)

Genes assigned to this bin (2):
- GWHGAZTO003889
- GWHGAZTO056236

Identifier: 23.5.1.1.1.7
Parent bin: Protein translocation > nucleus > nucleocytoplasmic transport > nuclear pore complex (NPC) > outer ring
